Organism: Tenacibaculum todarodis. Proteins placed by automatic annotation (unreviewed entries).

Other members. Genes: LPB136_12815 (A0A1L3JM23), LPB136_12800 (A0A1L3JM38), LPB136_12810 (A0A1L3JM86)

Pathway: alginate biosynthesis (glycan biosynthesis) in Tenacibaculum todarodis.
